# RNA processing > RNA 3'-end processing > mRNA polyadenylation > Cleavage Factor II (CF-IIm) complex > component Pcf11

Organism: Hordeum vulgare
Source: MapMan bin assignment (PLAZA 5.0)

Genes assigned to this bin (2):
- Horvu_MOREX_4H01G010900
- Horvu_MOREX_7H01G395400

Identifier: 16.3.1.5.2
Parent bin: RNA processing > RNA 3'-end processing > mRNA polyadenylation > Cleavage Factor II (CF-IIm) complex
